Organism: Davidia involucrata
Source: MapMan bin assignment (PLAZA 5.0)

Peptide chain release factor (2):
Dinv26832, Dinv33014

Peptide chain release factor (3):
Dinv21370 Dinv18689 Dinv30293

Ribosome recycling factor (5):
Dinv33361 Dinv25675 Dinv32928 Dinv34761 Dinv44215

MapMan bin: Protein biosynthesis > organelle machinery > translation termination
Identifier: 17.7.5
Parent bin: Protein biosynthesis > organelle machinery
Child terms with annotated genes: Protein biosynthesis > organelle machinery > translation termination > peptide chain release factor (PrfA) (2); Protein biosynthesis > organelle machinery > translation termination > peptide chain release factor (PrfB) (3); Protein biosynthesis > organelle machinery > translation termination > ribosome recycling factor (RRF) (5)
